MapMan bin: Solute transport > carrier-mediated transport > MFS superfamily > DHA-1 family > phosphate transporter (PHT5)
Species: Calamus simplicifolius
Database: MapMan bin assignment (PLAZA 5.0)
Identifier: 24.2.2.2.3
Parent bin: Solute transport > carrier-mediated transport > MFS superfamily > DHA-1 family

Genes assigned to this bin (5):
CALSI_Maker00011066, CALSI_Maker00014142, CALSI_Maker00023800, CALSI_Maker00039604, CALSI_Maker00042466
